Organism: Volvox carteri
Source: VcarteriCyc enzyme list, placed on PMN pathways by enzyme name (computationally predicted pathway/genome database)

Steps:
1. S-adenosyl-L-methionine + chloride => S-adenosyl-L-homocysteine + methyl chloride (EC 2.1.1.165)
   no enzyme is linked to this step in the database
2. S-adenosyl-L-methionine + iodide => S-adenosyl-L-homocysteine + methyl iodide (EC 2.1.1.165)
   enzyme: halide ion methyltransferase, encoded by Vocar.0025s0178
3. S-adenosyl-L-methionine + bromide => S-adenosyl-L-homocysteine + methyl bromide (EC 2.1.1.165)
   no enzyme is linked to this step in the database
   follows step 1

Genes (1): Vocar.0025s0178

The pathway described above is: methylhalides biosynthesis (plants)

Identifier: PWY-6730
Synonyms: biogenesis of methylhalides (plants)
Pathway class: Other Biosynthesis
Evidence in the reference record: computational

Summary (from the reference record of this pathway):
In recent years the destruction of the ozone layer due to the action of halogen radicals and its negative effects on earth has occupied scientific and popular imagination. Methyl halides from biogenic emissions are the main transporters of halogen radicals from the atmosphere to stratosphere. Of the halides, methyl chloride is the most abundant and is released from specific fungi and plants and by the burning of biomass. methyl bromide, which was extensively used as a soil fumigant and is known to strongly deplete stratospheric ozone, has been prohibited in recent times, but is produced by some marine organisms. methyl iodide has lesser half life that methyl chloride and methyl bromide but is known to affect the formation of marine aerosol formation and cloud condensation nuclei [PMID 10508052]. The anthropogenic, marine and terrestrial biogenic sources of halides are known [PMID 11791711, 10508052], but the mechanisms of biosynthesis are poorly understood. The enzymes involved are halide ion methyltransferase (HMT) and halide/thiol methyltransferase (HTMT). Several flowering plant families are involved in the formation of methyl halides [PMID 2371563, 7721844].
